Hexose metabolism in Cercocebus atys

Class: Carbohydrate metabolism. Proteins placed by automatic annotation (unreviewed entries).

Member: aldose 1-epimerase (EC 5.1.3.3). Genes: ENSCATG00000033263.1 (A0A2K5M159)
  alpha-D-glucose = beta-D-glucose [RHEA:10264]
  alpha-D-galactose = beta-D-galactose [RHEA:28675]
Member: hexokinase (EC 2.7.1.1); glucokinase (EC 2.7.1.2). Genes: ENSCATG00000044791.1 (A0A2K5P4J6), ENSCATG00000045218.1 (A0A2K5P7L5)
  D-glucose + ATP = D-glucose 6-phosphate + ADP + H(+) [RHEA:17825]
  a D-hexose + ATP = a D-hexose 6-phosphate + ADP + H(+) [RHEA:22740]
Member: hexokinase (EC 2.7.1.1); glucokinase (EC 2.7.1.2). Genes: ENSCATG00000034110.1 (A0A2K5M6A2), ENSCATG00000038402.1 (A0A2K5MYX3)
  D-glucose + ATP = D-glucose 6-phosphate + ADP + H(+) [RHEA:17825]
  a D-hexose + ATP = a D-hexose 6-phosphate + ADP + H(+) [RHEA:22740]
  D-fructose + ATP = D-fructose 6-phosphate + ADP + H(+) [RHEA:16125]
Member: hexokinase (EC 2.7.1.1); glucokinase (EC 2.7.1.2). Genes: ENSCATG00000038208.1 (A0A2K5MXV2)
  D-glucose + ATP = D-glucose 6-phosphate + ADP + H(+) [RHEA:17825]
  a D-hexose + ATP = a D-hexose 6-phosphate + ADP + H(+) [RHEA:22740]
  D-fructose + ATP = D-fructose 6-phosphate + ADP + H(+) [RHEA:16125]
  D-mannose + ATP = D-mannose 6-phosphate + ADP + H(+) [RHEA:11028]
